Organism: Echinococcus multilocularis. Proteins placed by automatic annotation (unreviewed entries).

Sub-pathway: CTP from cytidine
Step 1 of 3: uridine/cytidine kinase (EC 2.7.1.48). Genes: EmuJ_000751300 (A0A068YCE5), EmuJ_000188900 (A0A087W0C4)
  uridine + ATP = UMP + ADP + H(+) [RHEA:16825]
  cytidine + ATP = CMP + ADP + H(+) [RHEA:24674]

Pathway: CTP biosynthesis via salvage pathway (pyrimidine metabolism) in Echinococcus multilocularis.
